One subsystem of EMBL GEMs Bernardetia litoralis DSM 6794, a genome-scale metabolic model of Bernardetia litoralis DSM 6794: 7 reactions and 8 genes.
The model file names no subsystems; reactions are grouped by the subsystem or pathway that their identifiers have in BiGG, VMH, KEGG or MetaCyc, so a group may be only a fragment of its pathway.

reaction | equation | compartment | EC | gene rule | PMID
Glutaminase | L-Glutamine + H2O => L-Glutamate + Ammonium | periplasm | 6.3.5.5 | WP_014796509.1 | -
Glutamine synthetase | ATP + L-Glutamate + Ammonium => ADP + L-Glutamine + H+ + Phosphate | cytosol | 6.3.1.2 | WP_014799200.1 | -
Glutaminase | L-Glutamine + H2O => L-Glutamate + Ammonium | cytosol | 6.3.5.5 | WP_014798197.1 | -
Glutamate Decarboxylase | L-Glutamate + H+ => 4-Aminobutanoate + CO2 | cytosol | 4.1.1.15 | WP_014796651.1 | -
Glutamate dehydrogenase  NAD | L-Glutamate + H2O + NAD+ => 2-Oxoglutarate + H+ + NADH + Ammonium | cytosol | 1.4.1.4 | WP_014797582.1 | -
Glutamate dehydrogenase (NADP) | L-Glutamate + H2O + NADP+ <=> 2-Oxoglutarate + H+ + NADPH + Ammonium | cytosol | 1.4.1.4 | WP_014798936.1 | -
Glutamate synthase (NADPH) | 2-Oxoglutarate + L-Glutamine + H+ + NADPH => 2 L-Glutamate + NADP+ | cytosol | 1.4.1.13 | WP_014797709.1 and WP_014797710.1 | -

Subsystem: Glutamate metabolism